Nucleotide Salvage Pathway in Prevotella saccharolytica JCM 17484
Subsystem of EMBL GEMs Prevotella saccharolytica JCM 17484, a genome-scale metabolic model of Prevotella saccharolytica JCM 17484. It holds 93 reactions and 29 genes.
The model file names no subsystems; reactions are grouped by the subsystem or pathway that their identifiers have in BiGG, VMH, KEGG or MetaCyc, so a group may be only a fragment of its pathway.

reaction | equation | compartment | EC | gene rule | PMID
23PDE2pp: 2',3'-cyclic-nucleotide phosphodiesterase (UMP) (periplasm) | 2',3'-Cyclic UMP + H2O → 3'-UMP + H+ | periplasm | 3.1.4.16 | WP_025799387.1 | -
3NTD2pp: 3'-nucleotidase (UMP) (periplasm) | 3'-UMP + H2O → Phosphate + Uridine | periplasm | 3.1.3.6 | WP_025799387.1 | -
23PDE4pp: 2',3'-cyclic-nucleotide phosphodiesterase (CMP) (periplasm) | 2',3'-Cyclic CMP + H2O → 3'-cmp + H+ | periplasm | 3.1.4.16 | WP_025799387.1 | -
3NTD4pp: 3'-nucleotidase (CMP) (periplasm) | 3'-cmp + H2O → Cytidine + Phosphate | periplasm | 3.1.3.6 | WP_025799387.1 | -
23PDE7pp: 2',3'-cyclic-nucleotide phosphodiesterase (AMP) (periplasm) | 2',3'-Cyclic AMP + H2O → 3'-AMP + H+ | periplasm | 3.1.4.16 | WP_025799387.1 | -
3NTD7pp: 3'-nucleotidase (AMP) (periplasm) | 3'-AMP + H2O → Adenosine + Phosphate | periplasm | 3.1.3.6 | WP_025799387.1 | -
23PDE9pp: 2',3'-cyclic-nucleotide phosphodiesterase (GMP) (periplasm) | 2',3'-Cyclic GMP + H2O → 3'-GMP + H+ | periplasm | 3.1.4.16 | WP_025799387.1 | -
3NTD9pp: 3'-nucleotidase (GMP) (periplasm) | 3'-GMP + H2O → Guanosine + Phosphate | periplasm | 3.1.3.6 | WP_025799387.1 | -
ADK1: Adenylate kinase | AMP + ATP ⇌ 2 ADP | cytosol | 2.7.4.3 | WP_025799816.1 | -
ADK3: Adentylate kinase (GTP) | AMP + GTP ⇌ ADP + GDP | cytosol | 2.7.4.4 | WP_025797084.1 or WP_025799816.1 | -
AP4AS: Ap4A synthetase | 2 ATP + H+ → P1,P4-Bis(5'-adenosyl) tetraphosphate + Diphosphate | cytosol | 2.7.7 | WP_025798221.1 | -
AP4AH: Ap4A hydrolase | P1,P4-Bis(5'-adenosyl) tetraphosphate + H2O → 2 ADP + 2 H+ | cytosol | 3.6.1.41 | - | -
ATPHs: ATP amine hydrolysis (spontaneous) | ATP + H+ + H2O → ITP + Ammonium | cytosol | 3.5.4.18 | none (spontaneous) | -
ADK4: Adentylate kinase (ITP) | AMP + ITP ⇌ ADP + IDP | cytosol | - | WP_025799816.1 | -
NTP10: Nucleoside-triphosphatase (ITP) | H2O + ITP → H+ + IDP + Phosphate | cytosol | 3.6.1.5 | WP_025797553.1 | -
NTPP9: Nucleoside triphosphate pyrophosphorylase (itp) | H2O + ITP → H+ + IMP + Diphosphate | cytosol | 3.6.1.8 | WP_025799882.1 | -
NTD11: 5'-nucleotidase (IMP) | H2O + IMP → Inosine + Phosphate | cytosol | 3.1.3.5 | WP_025797558.1 | -
PUNP5: Purine-nucleoside phosphorylase (Inosine) | Inosine + Phosphate ⇌ Hypoxanthine + Alpha-D-Ribose 1-phosphate | cytosol | 2.4.2.15 | WP_025799609.1 or WP_081764385.1 | -
HXPRT: Hypoxanthine phosphoribosyltransferase (Hypoxanthine) | Hypoxanthine + 5-Phospho-alpha-D-ribose 1-diphosphate → IMP + Diphosphate | cytosol | 2.4.2.8 | WP_025799817.1 | -
PUNP6: Purine-nucleoside phosphorylase (Deoxyinosine) | Deoxyinosine + Phosphate ⇌ 2-Deoxy-D-ribose 1-phosphate + Hypoxanthine | cytosol | 2.4.2.4 | WP_025799609.1 or WP_081764385.1 | -
DURIPP: Deoxyuridine phosphorylase | Deoxyuridine + Phosphate ⇌ 2-Deoxy-D-ribose 1-phosphate + Uracil | cytosol | 2.4.2.4 | WP_081764385.1 | -
PUNP2: Purine-nucleoside phosphorylase (Deoxyadenosine) | Deoxyadenosine + Phosphate ⇌ 2-Deoxy-D-ribose 1-phosphate + Adenine | cytosol | 2.4.2.1 | WP_025799609.1 or WP_081764385.1 | -
PUNP4: Purine-nucleoside phosphorylase (Deoxyguanosine) | Deoxyguanosine + Phosphate ⇌ 2-Deoxy-D-ribose 1-phosphate + Guanine | cytosol | 2.4.2.4 | WP_025799609.1 or WP_081764385.1 | -
GUAD: Guanine deaminase | Guanine + H+ + H2O → Ammonium + Xanthine | cytosol | 3.5.4.3 | WP_025798817.1 | -
PUNP7: Purine-nucleoside phosphorylase (Xanthosine) | Phosphate + Xanthosine ⇌ Alpha-D-Ribose 1-phosphate + Xanthine | cytosol | 2.4.2.1 | WP_025799609.1 or WP_081764385.1 | -
PUNP1: Purine-nucleoside phosphorylase (Adenosine) | Adenosine + Phosphate ⇌ Adenine + Alpha-D-Ribose 1-phosphate | cytosol | 2.4.2.1 | WP_025799609.1 or WP_081764385.1 | -
ADPT: Adenine phosphoribosyltransferase | Adenine + 5-Phospho-alpha-D-ribose 1-diphosphate → AMP + Diphosphate | cytosol | 2.4.2.8 | WP_025797364.1 | -
PUNP3: Purine-nucleoside phosphorylase (Guanosine) | Guanosine + Phosphate ⇌ Guanine + Alpha-D-Ribose 1-phosphate | cytosol | 2.4.2.15 | WP_025799609.1 or WP_081764385.1 | -
GUAPRT: Guanine phosphoribosyltransferase | Guanine + 5-Phospho-alpha-D-ribose 1-diphosphate → GMP + Diphosphate | cytosol | 2.4.2.8 | WP_025799817.1 | -
GK1: Guanylate kinase (GMP:ATP) | ATP + GMP ⇌ ADP + GDP | cytosol | 2.7.4.8 | WP_025797084.1 | -
NTD9: 5'-nucleotidase (GMP) | GMP + H2O → Guanosine + Phosphate | cytosol | 3.1.3.5 | WP_025797558.1 or WP_025797621.1 | -
XAND: Xanthine dehydrogenase | H2O + NAD+ + Xanthine → H+ + NADH + Urate | cytosol | 1.17.1.4 | - | -
XPPT: Xanthine phosphoribosyltransferase | 5-Phospho-alpha-D-ribose 1-diphosphate + Xanthine → Diphosphate + Xanthosine 5'-phosphate | cytosol | 2.4.2.8 | WP_025798711.1 | -
NTD10: 5'-nucleotidase (XMP) | H2O + Xanthosine 5'-phosphate → Phosphate + Xanthosine | cytosol | 3.1.3.5 | WP_025797558.1 or WP_025797621.1 | -
UPPRT: Uracil phosphoribosyltransferase | 5-Phospho-alpha-D-ribose 1-diphosphate + Uracil → Diphosphate + UMP | cytosol | 2.4.2.9 | WP_025796706.1 | -
NTD2: 5'-nucleotidase (UMP) | H2O + UMP → Phosphate + Uridine | cytosol | 3.1.3.5 | WP_025797558.1 or WP_025797621.1 | -
URIK1: Uridine kinase  ATPUridine | ATP + Uridine → ADP + H+ + UMP | cytosol | 2.7.1.48 | WP_025796675.1 or WP_025799186.1 | -
UMPK: UMP kinase | ATP + UMP ⇌ ADP + UDP | cytosol | 2.7.4.4 | WP_025798088.1 or WP_025799981.1 | -
URIK2: Uridine kinase (GTP:Uridine) | GTP + Uridine → GDP + H+ + UMP | cytosol | 2.7.1.48 | WP_025796675.1 or WP_025799186.1 | -
CYTK1: Cytidylate kinase (CMP) | ATP + CMP ⇌ ADP + CDP | cytosol | 2.7.4.25 | WP_025799981.1 | -
NDPK3: Nucleoside-diphosphate kinase (ATP:CDP) | ATP + CDP ⇌ ADP + CTP | cytosol | 2.7.4.6 | - | -
NTP5: Nucleoside-triphosphatase (CTP) | CTP + H2O → CDP + H+ + Phosphate | cytosol | 3.6.1.5 | WP_025797553.1 | -
RNDR3: Ribonucleoside-diphosphate reductase (CDP) | CDP + Reduced thioredoxin → DCDP + H2O + Oxidized thioredoxin | cytosol | 1.17.4.1 | WP_025797879.1 or WP_036903893.1 or (WP_025800000.1 and WP_025800002.1) | -
CYTK2: Cytidylate kinase (dCMP) | ATP + DCMP ⇌ ADP + DCDP | cytosol | 2.7.4.25 | WP_025799981.1 | -
NDPK7: Nucleoside-diphosphate kinase (ATP:dCDP) | ATP + DCDP ⇌ ADP + DCTP | cytosol | 2.7.4.6 | - | -
NTPP3: Nucleoside triphosphate pyrophosphorylase (dctp) | DCTP + H2O → DCMP + H+ + Diphosphate | cytosol | 3.6.1.65 | WP_025799882.1 | -
NTD3: 5'-nucleotidase (dCMP) | DCMP + H2O → Deoxycytidine + Phosphate | cytosol | 3.1.3.89 | WP_025797558.1 or WP_025797621.1 | -
DCYTD: Deoxycytidine deaminase | Deoxycytidine + H+ + H2O → Deoxyuridine + Ammonium | cytosol | 3.5.4.5 | WP_025798467.1 | -
DURIK1: Deoxyuridine kinase (ATP:Deoxyuridine) | ATP + Deoxyuridine → ADP + DUMP + H+ | cytosol | 2.7.1.21 | WP_025799456.1 | -
NTD1: 5'-nucleotidase (dUMP) | DUMP + H2O → Deoxyuridine + Phosphate | cytosol | 3.1.3.89 | WP_025797558.1 or WP_025797621.1 | -
TMDS: Thymidylate synthase | DUMP + 5,10-Methylenetetrahydrofolate → 7,8-Dihydrofolate + DTMP | cytosol | 2.1.1.45 | WP_025798477.1 | -
DTMPK: DTMP kinase | ATP + DTMP ⇌ ADP + DTDP | cytosol | 2.7.4.9 | - | -
NDPK4: Nucleoside-diphosphate kinase (ATP:dTDP) | ATP + DTDP ⇌ ADP + DTTP | cytosol | 2.7.4.6 | - | -
NTPP7: Nucleoside triphosphate pyrophosphorylase (dttp) | DTTP + H2O → DTMP + H+ + Diphosphate | cytosol | 3.6.1.19 | WP_025799882.1 | -
NTD5: 5'-nucleotidase (dTMP) | DTMP + H2O → Phosphate + Thymidine | cytosol | 3.1.3.89 | WP_025797558.1 or WP_025797621.1 | -
TMDK1: Thymidine kinase (ATP:thymidine) | ATP + Thymidine → ADP + DTMP + H+ | cytosol | 2.7.1.21 | WP_025799456.1 | -
URIDK2r: Uridylate kinase (dUMP) | ATP + DUMP ⇌ ADP + DUDP | cytosol | 2.7.4.9 | WP_025799981.1 | -
NDPK6: Nucleoside-diphosphate kinase (ATP:dUDP) | ATP + DUDP ⇌ ADP + DUTP | cytosol | 2.7.4.6 | - | -
DUTPDP: DUTP diphosphatase | DUTP + H2O → DUMP + H+ + Diphosphate | cytosol | 3.6.1.23 | WP_025797217.1 | -
NTPP4: Nucleoside triphosphate pyrophosphorylase (ctp) | CTP + H2O → CMP + H+ + Diphosphate | cytosol | 3.6.1.8 | WP_025799882.1 | -
DATPHs: DATP amine hydrolysis (spontaneous) | DATP + H+ + H2O → DITP + Ammonium | cytosol | - | none (spontaneous) | -
NTPP10: Nucleoside triphosphate pyrophosphorylase (ditp) | DITP + H2O → DIMP + H+ + Diphosphate | cytosol | 3.6.1.66 | WP_025799882.1 | -
NTD12: 5'-nucleotidase (dIMP) | DIMP + H2O → Deoxyinosine + Phosphate | cytosol | - | WP_025797558.1 | -
NNATr: Nicotinate-nucleotide adenylyltransferase | ATP + H+ + Nicotinate D-ribonucleotide ⇌ Deamino-NAD+ + Diphosphate | cytosol | 2.7.7.18 | WP_025796702.1 | -
NTD11pp: 5'-nucleotidase (IMP) | H2O + IMP → Inosine + Phosphate | periplasm | 3.1.3.5 | WP_025797621.1 | -
NTD12pp: 5'-nucleotidase (dIMP) (periplasm) | DIMP + H2O → Deoxyinosine + Phosphate | periplasm | - | WP_025797621.1 | -
NTD1pp: 5'-nucleotidase (dUMP) | DUMP + H2O → Deoxyuridine + Phosphate | periplasm | 3.1.3.89 | WP_025797621.1 | -
NTD2pp: 5'-nucleotidase (UMP) | H2O + UMP → Phosphate + Uridine | periplasm | 3.1.3.5 | WP_025797621.1 | -
NTD3pp: 5'-nucleotidase (dCMP) | DCMP + H2O → Deoxycytidine + Phosphate | periplasm | 3.1.3.89 | WP_025797621.1 | -
NTD4: 5'-nucleotidase (CMP) | CMP + H2O → Cytidine + Phosphate | cytosol | 3.1.3.91 | WP_025797558.1 or WP_025797621.1 | -
CYTD: Cytidine deaminase | Cytidine + H+ + H2O → Ammonium + Uridine | cytosol | 3.5.4.5 | WP_025798467.1 | -
CYTDK1: ATP:cytidine 5'-phosphotransferase | ATP + Cytidine → ADP + CMP + H+ | cytosol | 2.7.1.48 | WP_025799186.1 | -
CYTDK2: Cytidine kinase (GTP) | Cytidine + GTP → CMP + GDP + H+ | cytosol | 2.7.1.48 | WP_025796675.1 or WP_025799186.1 | -
NTD6pp: 5'-nucleotidase (dAMP) | DAMP + H2O → Deoxyadenosine + Phosphate | periplasm | 3.1.3.89 | WP_025797621.1 | -
NTD7: 5'-nucleotidase (AMP) | AMP + H2O → Adenosine + Phosphate | cytosol | 3.1.3.5 | WP_025797558.1 or WP_025797621.1 | -
ADNK1: Adenosine kinase | Adenosine + ATP → ADP + AMP + H+ | cytosol | 2.7.1.74 | WP_025799816.1 | -
NTD8pp: 5'-nucleotidase (dGMP) | DGMP + H2O → Deoxyguanosine + Phosphate | periplasm | 3.1.3.89 | WP_025797621.1 | -
NTP3: Nucleoside-triphosphatase (GTP) | GTP + H2O → GDP + H+ + Phosphate | cytosol | 3.6.5.6 | WP_025797553.1 | -
NTPP2: Nucleoside triphosphate pyrophosphorylase (gtp) | GTP + H2O → GMP + H+ + Diphosphate | cytosol | 3.6.1.8 | WP_025799882.1 | -
NTPP5: Nucleoside triphosphate pyrophosphorylase (datp) | DATP + H2O → DAMP + H+ + Diphosphate | cytosol | 3.6.1.19 | WP_025799882.1 | -
DADK: Deoxyadenylate kinase | ATP + DAMP ⇌ ADP + DADP | cytosol | 2.7.4.3 | WP_025799816.1 | -
NTD6: 5'-nucleotidase (dAMP) | DAMP + H2O → Deoxyadenosine + Phosphate | cytosol | 3.1.3.89 | WP_025797558.1 or WP_025797621.1 | -
NTPP6: Nucleoside triphosphate pyrophosphorylase (atp) | ATP + H2O → AMP + H+ + Diphosphate | cytosol | 3.6.1.8 | WP_025799882.1 | -
PYK2: Pyruvate kinase(2) | H+ + Phosphoenolpyruvate + UDP → Pyruvate + UTP | cytosol | 2.7.1.40 | - | -
NTPP8: Nucleoside triphosphate pyrophosphorylase (utp) | H2O + UTP → H+ + Diphosphate + UMP | cytosol | 3.6.1.8 | WP_025799882.1 | -
RNDR1: Ribonucleoside-diphosphate reductase (ADP) | ADP + Reduced thioredoxin → DADP + H2O + Oxidized thioredoxin | cytosol | 1.17.4.1 | WP_025797879.1 or WP_036903893.1 or (WP_025800000.1 and WP_025800002.1) | -
RNDR2: Ribonucleoside-diphosphate reductase (GDP) | GDP + Reduced thioredoxin → DGDP + H2O + Oxidized thioredoxin | cytosol | 1.17.4.1 | WP_025797879.1 or WP_036903893.1 or (WP_025800000.1 and WP_025800002.1) | -
DGK1: Deoxyguanylate kinase (dGMP:ATP) | ATP + DGMP ⇌ ADP + DGDP | cytosol | 2.7.4.8 | WP_025797084.1 | -
NDPK5: Nucleoside-diphosphate kinase (ATP:dGDP) | ATP + DGDP ⇌ ADP + DGTP | cytosol | 2.7.4.6 | - | -
NTPP1: Nucleoside triphosphate pyrophosphorylase (dgtp) | DGTP + H2O → DGMP + H+ + Diphosphate | cytosol | 3.6.1.19 | WP_025799882.1 | -
NTD8: 5'-nucleotidase (dGMP) | DGMP + H2O → Deoxyguanosine + Phosphate | cytosol | 3.1.3.89 | WP_025797558.1 or WP_025797621.1 | -
NTPTP1: Nucleoside triphosphate tripolyhydrolase | DGTP + H2O → Deoxyguanosine + Inorganic triphosphate | cytosol | 3.1.5.1 | WP_025797211.1 | -
RNDR4: Ribonucleoside-diphosphate reductase (UDP) | Reduced thioredoxin + UDP → DUDP + H2O + Oxidized thioredoxin | cytosol | 1.17.4.1 | WP_025797879.1 or WP_036903893.1 or (WP_025800000.1 and WP_025800002.1) | -